Protein sumoylation in Strongylocentrotus purpuratus

Class: Protein modification. Proteins placed by automatic annotation (unreviewed entries).

Other members. Genes: LOC578583 (A0A7M7N6V6), LOC752724 (A0A7M7N7A0), LOC105443782 (A0A7M7NTK9)
